# Protein homeostasis > protein quality control > ER Quality Control (ERQC) machinery > calnexin/calreticulin chaperone system > CNX-CRT cycle > lectin chaperone (CNX)

Organism: Acer truncatum
Source: MapMan bin assignment (PLAZA 5.0)

Genes assigned to this bin (2):
- Atru.chr12.1475
- Atru.chr6.1947

Identifier: 19.1.1.1.1.1
Parent bin: Protein homeostasis > protein quality control > ER Quality Control (ERQC) machinery > calnexin/calreticulin chaperone system > CNX-CRT cycle
